Organism: Selaginella moellendorffii
Source: MapMan bin assignment (PLAZA 5.0)

Genes assigned to this bin (1):
- SMO239G0080

MapMan bin: Cell wall organisation > sporopollenin > biosynthesis > acyl-CoA synthetase (ACS5)
Identifier: 21.8.1.3
Parent bin: Cell wall organisation > sporopollenin > biosynthesis
